Glutamate metabolism in Sphingobium ummariense RL 3
Subsystem of EMBL GEMs Sphingobium ummariense RL 3, a genome-scale metabolic model of Sphingobium ummariense RL 3. It holds 4 reactions and 5 genes.
The model file names no subsystems; reactions are grouped by the subsystem or pathway that their identifiers have in BiGG, VMH, KEGG or MetaCyc, so a group may be only a fragment of its pathway.

1. Glutamine synthetase (GLNS), EC 6.3.1.2
   ATP + L-Glutamate + Ammonium -> ADP + L-Glutamine + H+ + Phosphate  (cytosol)
   Genes: WP_021319927.1

2. Glutaminase (GLUN), EC 6.3.5.5
   L-Glutamine + H2O -> L-Glutamate + Ammonium  (cytosol)
   Genes: WP_021317871.1

3. Glutamate dehydrogenase  NAD (GLUDxi), EC 1.4.1.4
   L-Glutamate + H2O + NAD+ -> 2-Oxoglutarate + H+ + NADH + Ammonium  (cytosol)
   Genes: WP_021317569.1

4. Glutamate synthase (NADPH) (GLUSy), EC 1.4.1.13
   2-Oxoglutarate + L-Glutamine + H+ + NADPH -> 2 L-Glutamate + NADP+  (cytosol)
   Genes: WP_021317308.1 and WP_021317310.1